Respiratory chain in Persephonella marina EX H1
Subsystem of EMBL GEMs Persephonella marina EX H1, a genome-scale metabolic model of Persephonella marina EX H1. It holds 3 reactions and 4 genes.
The model file names no subsystems; reactions are grouped by the subsystem or pathway that their identifiers have in BiGG, VMH, KEGG or MetaCyc, so a group may be only a fragment of its pathway.

1. FRDO, EC 1.18.1.2
   Nicotinamide adenine dinucleotide phosphate + Reduced ferredoxin ⇌ H+ + Nicotinamide adenine dinucleotide phosphate - reduced + Oxidized ferredoxin  (cytosol)

2. BC10 new
   2 H+ [cytosol] + 2 Ferricytochrome c-553 [cytosol] + Menaquinol 6 [cytosol] → 4 H+ [extracellular space] + Menaquinone 6 [cytosol] + 2 Ferrocytochrome c-553 [cytosol]

3. HYDA1
   2 H+ [cytosol] + H2 [extracellular space] + Menaquinone 6 [cytosol] → 2 H+ [extracellular space] + Menaquinol 6 [cytosol]
   Genes: WP_012675774.1 and WP_012676872.1 and WP_015898862.1 and WP_015898957.1

Genes: WP_012675774.1, WP_012676872.1, WP_015898862.1, WP_015898957.1